A KEGG organism pathway
Organism: Theileria parva (Eukaryotes > Protists > Alveolates > Apicomplexans)
Genes are placed on KEGG's reference pathway by orthology. The organism may not use every step.

Reactions:
- O-1-Alk-1-enyl-2-acyl-sn-glycero-3-phosphoethanolamine <=> 1-Alkenyl-2-acylglycerol. O-1-Alk-1-enyl-2-acyl-sn-glycero-3-phosphoethanolamine + CMP <=> 1-Alkenyl-2-acylglycerol + CDP-ethanolamine (R07384, EC 2.7.8.1). Catalysed by ethanolaminephosphotransferase: TP01_1171.
- 1-Alkyl-2-acylglycerol => 1-Alkyl-2-acylglycerophosphoethanolamine. CDP-ethanolamine + 1-Alkyl-2-acylglycerol <=> CMP + 1-Alkyl-2-acylglycerophosphoethanolamine (R06364, EC 2.7.8.1). Catalysed by ethanolaminephosphotransferase: TP01_1171.

Name of this pathway: Ether lipid metabolism - Theileria parva
KEGG pathway tpv00565
Class: Metabolism > Lipid metabolism
